Target: Actmap
Organism: Mus musculus (translated from human by orthology)
Evidence: text mining, prediction, high-throughput screens or automatic expansion of pathway diagrams; not curated as such by hand
Identifier: J3QPC3
Protein name: Actin maturation protease

Text-mined or predicted regulation:
- Transcription factors without a cited paper, each regulates transcription of Actmap: Cebpa [ARACNe-GTEx, PAZAR, DoRothEA confidence D]; Ctcf, Hnf4a [PAZAR, DoRothEA confidence D]; Nfe2, Usf1, Usf2 [ENCODE-proximal]